One subsystem of Gut microbiome atlas model msp_0796, a genome-scale metabolic model of unclassified Clostridiales 4 (metagenomic species pangenome msp_0796): 158 reactions.
The model file names no subsystems; reactions are grouped by the subsystem or pathway that their identifiers have in BiGG, VMH, KEGG or MetaCyc, so a group may be only a fragment of its pathway.

- Cl- [boundary] <-> Cl- [cytosol]. t_Cl, no gene assigned.
- Sulfate [boundary] <-> Sulfate [cytosol]. t_Sulfate, no gene assigned.
- Cu2+ [boundary] <-> Cu2+ [cytosol]. t_Cu2+, no gene assigned.
- Mg [boundary] <-> Mg [cytosol]. t_Mg, no gene assigned.
- Ca2+ [boundary] <-> Ca2+ [cytosol]. t_Ca2+, no gene assigned.
- NH3 [boundary] <-> NH3 [cytosol]. t_NH3, no gene assigned.
- H2O [boundary] <-> H2O [cytosol]. t_H2O, no gene assigned.
- Biomass [boundary] <-> Biomass [cytosol]. t_Biomass, no gene assigned.
- D-Lactate [boundary] <-> D-Lactate [cytosol]. t_D-Lactate, no gene assigned.
- Ethanol [boundary] <-> Ethanol [cytosol]. t_Ethanol, no gene assigned.
- Formate [boundary] <-> Formate [cytosol]. t_Formate, no gene assigned.
- H2 [boundary] <-> H2 [cytosol]. t_H2, no gene assigned.
- L-Lactate [boundary] <-> L-Lactate [cytosol]. t_L-Lactate, no gene assigned.
- Nitrite [boundary] <-> Nitrite [cytosol]. t_Nitrite, no gene assigned.
- Phosphate [boundary] <-> Phosphate [cytosol]. t_Phosphate, no gene assigned.
- Propionate [boundary] <-> Propionate [cytosol]. t_Propionate, no gene assigned.
- O2 [boundary] <-> O2 [cytosol]. t_O2, no gene assigned.
- D-Glucose [boundary] <-> D-Glucose [cytosol]. t_D-Glucose, no gene assigned.
- CO2 [boundary] <-> CO2 [cytosol]. t_CO2, no gene assigned.
- Acetate [boundary] <-> Acetate [cytosol]. t_Acetate, no gene assigned.
- Succinate [boundary] <-> Succinate [cytosol]. t_Succinate, no gene assigned.
- H2S [boundary] <-> H2S [cytosol]. t_H2S, no gene assigned.
- Fe2+ [boundary] <-> Fe2+ [cytosol]. t_Fe2, no gene assigned.
- fe3 [boundary] <-> fe3 [cytosol]. t_fe3, no gene assigned.
- Acetaldehyde [boundary] <-> Acetaldehyde [cytosol]. t_Acetaldehyde, no gene assigned.
- Adenosine [boundary] <-> Adenosine [cytosol]. t_Adenosine, no gene assigned.
- AMP [boundary] <-> AMP [cytosol]. t_AMP, no gene assigned.
- Amylotriose [boundary] <-> Amylotriose [cytosol]. t_Amylotriose, no gene assigned.
- BIOT [boundary] <-> BIOT [cytosol]. t_BIOT, no gene assigned.
- Choline [boundary] <-> Choline [cytosol]. t_Choline, no gene assigned.
- Cytidine [boundary] <-> Cytidine [cytosol]. t_Cytidine, no gene assigned.
- Cytosine [boundary] <-> Cytosine [cytosol]. t_Cytosine, no gene assigned.
- D-Alanine [boundary] <-> D-Alanine [cytosol]. t_DAlanine, no gene assigned.
- Deoxyadenosine [boundary] <-> Deoxyadenosine [cytosol]. t_Deoxyadenosine, no gene assigned.
- Deoxycytidine [boundary] <-> Deoxycytidine [cytosol]. t_Deoxycytidine, no gene assigned.
- Deoxyguanosine [boundary] <-> Deoxyguanosine [cytosol]. t_Deoxyguanosine, no gene assigned.
- Deoxyinosine [boundary] <-> Deoxyinosine [cytosol]. t_Deoxyinosine, no gene assigned.
- Deoxyuridine [boundary] <-> Deoxyuridine [cytosol]. t_Deoxyuridine, no gene assigned.
- D-Ribose [boundary] <-> D-Ribose [cytosol]. t_DRibose, no gene assigned.
- D-Serine [boundary] <-> D-Serine [cytosol]. t_DSerine, no gene assigned.
- Glycerol [boundary] <-> Glycerol [cytosol]. t_Glycerol, no gene assigned.
- GSH [boundary] <-> GSH [cytosol]. t_GSH, no gene assigned.
- Guanine [boundary] <-> Guanine [cytosol]. t_Guanine, no gene assigned.
- H2S2O3 [boundary] <-> H2S2O3 [cytosol]. t_H2S2O3, no gene assigned.
- Heme [boundary] <-> Heme [cytosol]. t_Heme, no gene assigned.
- Homocysteine [boundary] <-> Homocysteine [cytosol]. t_Homocysteine, no gene assigned.
- HYXN [boundary] <-> HYXN [cytosol]. t_HYXN, no gene assigned.
- Inosine [boundary] <-> Inosine [cytosol]. t_Inosine, no gene assigned.
- LACT [boundary] <-> LACT [cytosol]. t_LACT, no gene assigned.
- L-Alanine [boundary] <-> L-Alanine [cytosol]. t_LAlanine, no gene assigned.
- L-Arabinose [boundary] <-> L-Arabinose [cytosol]. t_LArabinose, no gene assigned.
- L-Arginine [boundary] <-> L-Arginine [cytosol]. t_LArginine, no gene assigned.
- L-Asparagine [boundary] <-> L-Asparagine [cytosol]. t_LAsparagine, no gene assigned.
- L-Aspartate [boundary] <-> L-Aspartate [cytosol]. t_LAspartate, no gene assigned.
- L-Cysteine [boundary] <-> L-Cysteine [cytosol]. t_LCysteine, no gene assigned.
- L-Glutamate [boundary] <-> L-Glutamate [cytosol]. t_LGlutamate, no gene assigned.
- L-Glutamine [boundary] <-> L-Glutamine [cytosol]. t_LGlutamine, no gene assigned.
- L-Histidine [boundary] <-> L-Histidine [cytosol]. t_LHistidine, no gene assigned.
- L-Inositol [boundary] <-> L-Inositol [cytosol]. t_LInositol, no gene assigned.
- L-Isoleucine [boundary] <-> L-Isoleucine [cytosol]. t_LIsoleucine, no gene assigned.
- L-Leucine [boundary] <-> L-Leucine [cytosol]. t_LLeucine, no gene assigned.
- L-Lysine [boundary] <-> L-Lysine [cytosol]. t_LLysine, no gene assigned.
- L-Methionine [boundary] <-> L-Methionine [cytosol]. t_LMethionine, no gene assigned.
- L-Phenylalanine [boundary] <-> L-Phenylalanine [cytosol]. t_LPhenylalanine, no gene assigned.
- L-Threonine [boundary] <-> L-Threonine [cytosol]. t_LThreonine, no gene assigned.
- L-Tryptophan [boundary] <-> L-Tryptophan [cytosol]. t_LTryptophan, no gene assigned.
- L-Tyrosine [boundary] <-> L-Tyrosine [cytosol]. t_LTyrosine, no gene assigned.
- L-Valine [boundary] <-> L-Valine [cytosol]. t_LValine, no gene assigned.
- Maltose [boundary] <-> Maltose [cytosol]. t_Maltose, no gene assigned.
- Niacin [boundary] <-> Niacin [cytosol]. t_Niacin, no gene assigned.
- Ornithine [boundary] <-> Ornithine [cytosol]. t_Ornithine, no gene assigned.
- PPi [boundary] <-> PPi [cytosol]. t_PPi, no gene assigned.
- Pyridoxol [boundary] <-> Pyridoxol [cytosol]. t_Pyridoxol, no gene assigned.
- XAN [boundary] <-> XAN [cytosol]. t_XAN, no gene assigned.
- 5'-Deoxyadenosine [boundary] <-> 5'-Deoxyadenosine [cytosol]. t_5Deoxyadenosine, no gene assigned.
- Acetoacetate [boundary] <-> Acetoacetate [cytosol]. t_Acetoacetate, no gene assigned.
- BET [boundary] <-> BET [cytosol]. t_BET, no gene assigned.
- Calomide [boundary] <-> Calomide [cytosol]. t_Calomide, no gene assigned.
- Cbl [boundary] <-> Cbl [cytosol]. t_Cbl, no gene assigned.
- Citrate [boundary] <-> Citrate [cytosol]. t_Citrate, no gene assigned.
- Cys-Gly [boundary] <-> Cys-Gly [cytosol]. t_CysGly, no gene assigned.
- Glycine [boundary] <-> Glycine [cytosol]. t_Glycine, no gene assigned.
- Glycolaldehyde [boundary] <-> Glycolaldehyde [cytosol]. t_Glycolaldehyde, no gene assigned.
- L-Proline [boundary] <-> L-Proline [cytosol]. t_LProline, no gene assigned.
- Maltohexaose [boundary] <-> Maltohexaose [cytosol]. t_Maltohexaose, no gene assigned.
- Methanol [boundary] <-> Methanol [cytosol]. t_Methanol, no gene assigned.
- N-Acetyl-D-glucosamine [boundary] <-> N-Acetyl-D-glucosamine [cytosol]. t_NAcetylDglucosamine, no gene assigned.
- PM [boundary] <-> PM [cytosol]. t_PM, no gene assigned.
- Putrescine [boundary] <-> Putrescine [cytosol]. t_Putrescine, no gene assigned.
- Pyridoxal [boundary] <-> Pyridoxal [cytosol]. t_Pyridoxal, no gene assigned.
- Riboflavin [boundary] <-> Riboflavin [cytosol]. t_Riboflavin, no gene assigned.
- Sorbitol [boundary] <-> Sorbitol [cytosol]. t_Sorbitol, no gene assigned.
- Spermidine [boundary] <-> Spermidine [cytosol]. t_Spermidine, no gene assigned.
- Sucrose [boundary] <-> Sucrose [cytosol]. t_Sucrose, no gene assigned.
- Thiamin [boundary] <-> Thiamin [cytosol]. t_Thiamin, no gene assigned.
- Thymidine [boundary] <-> Thymidine [cytosol]. t_Thymidine, no gene assigned.
- Thyminose [boundary] <-> Thyminose [cytosol]. t_Thyminose, no gene assigned.
- TRHL [boundary] <-> TRHL [cytosol]. t_TRHL, no gene assigned.
- Uracil [boundary] <-> Uracil [cytosol]. t_Uracil, no gene assigned.
- Uridine [boundary] <-> Uridine [cytosol]. t_Uridine, no gene assigned.
- Mn2+ [boundary] <-> Mn2+ [cytosol]. t_Mn2+, no gene assigned.
- Formaldehyde [boundary] <-> Formaldehyde [cytosol]. t_Formaldehyde, no gene assigned.
- Fumarate [boundary] <-> Fumarate [cytosol]. t_Fumarate, no gene assigned.
- Oxidized glutathione [boundary] <-> Oxidized glutathione [cytosol]. t_Oxidized glutathione, no gene assigned.
- Adenine [boundary] <-> Adenine [cytosol]. t_Adenine, no gene assigned.
- Nicotinamide [boundary] <-> Nicotinamide [cytosol]. t_Nicotinamide, no gene assigned.
- 4-Hydroxybenzoate [boundary] <-> 4-Hydroxybenzoate [cytosol]. t_4-Hydroxybenzoate, no gene assigned.
- Co2+ [boundary] <-> Co2+ [cytosol]. t_Co2+, no gene assigned.
- D-Glutamate [boundary] <-> D-Glutamate [cytosol]. t_D-Glutamate, no gene assigned.
- Chorismate [boundary] <-> Chorismate [cytosol]. t_Chorismate, no gene assigned.
- Folate [boundary] <-> Folate [cytosol]. t_Folate, no gene assigned.
- N-Acetyl-D-mannosamine [boundary] <-> N-Acetyl-D-mannosamine [cytosol]. t_N-Acetyl-D-mannosamine, no gene assigned.
- Siroheme [boundary] <-> Siroheme [cytosol]. t_Siroheme, no gene assigned.
- Menaquinone 7 [boundary] <-> Menaquinone 7 [cytosol]. t_Menaquinone 7, no gene assigned.
- NADH [cytosol] + 5 H+ [cytosol] + Menaquinone 7 [cytosol] -> NAD [cytosol] + mql7 [cytosol] + 4 H+ [extracellularC]. NADH dehydrogenase (menaquinone-7 & 4 protons) (EC 1.6.5.3), no gene assigned.
- NADH [cytosol] + 3 H+ [cytosol] + Menaquinone 7 [cytosol] -> NAD [cytosol] + mql7 [cytosol] + 2 H+ [extracellularC]. NADH dehydrogenase (Menaquinone 7 & 2 protons), no gene assigned.
- 2-Demethylmenaquinone 8 [boundary] <-> 2-Demethylmenaquinone 8 [cytosol]. t_2-Demethylmenaquinone 8, no gene assigned.
- NADH [cytosol] + 2-Demethylmenaquinone 8 [cytosol] + H+ [extracellularC] -> NAD [cytosol] + 2-Demethylmenaquinol 8 [cytosol]. NADH dehydrogenase (demethylmenaquinone-8 & 3 protons) (periplasm) (EC 1.6.5.3), no gene assigned.
- NADH [cytosol] + 3.8 H+ [cytosol] + 2-Demethylmenaquinone 8 [cytosol] -> NAD [cytosol] + 2-Demethylmenaquinol 8 [cytosol] + 2.8 H+ [extracellularC]. NADH dehydrogenase (demethylmenaquinone-8 & 2.8 protons) (EC 1.6.5.3), no gene assigned.
- Menaquinone 8 [boundary] <-> Menaquinone 8 [cytosol]. t_Menaquinone 8, no gene assigned.
- NADH [cytosol] + 4 H+ [cytosol] + Menaquinone 8 [cytosol] -> NAD [cytosol] + Menaquinol 8 [cytosol] + 3 H+ [extracellularC]. NADH dehydrogenase (menaquinone-8 & 3 protons) (periplasm) (EC 1.6.5.3), no gene assigned.
- NADH [cytosol] + 3 H+ [cytosol] + Menaquinone 8 [cytosol] -> NAD [cytosol] + Menaquinol 8 [cytosol] + 2 H+ [extracellularC]. NADH dehydrogenase (menaquinone-8 & 2 protons) (EC 1.6.5.3), no gene assigned.
- Ubiquinone-8 [boundary] <-> Ubiquinone-8 [cytosol]. t_Ubiquinone-8, no gene assigned.
- 2-Oxobutyrate [boundary] <-> 2-Oxobutyrate [cytosol]. t_2-Oxobutyrate, no gene assigned.
- 3MOP [boundary] <-> 3MOP [cytosol]. t_3MOP, no gene assigned.
- ABEE [boundary] <-> ABEE [cytosol]. t_ABEE, no gene assigned.
- Neu5Ac [boundary] <-> Neu5Ac [cytosol]. t_Neu5Ac, no gene assigned.
- Glycerol-3-phosphate [boundary] <-> Glycerol-3-phosphate [cytosol]. t_Glycerol-3-phosphate, no gene assigned.
- H+ [boundary] <-> H+ [cytosol]. t_H+, no gene assigned.
- indol [boundary] <-> indol [cytosol]. t_indol, no gene assigned.
- Nicotinamide ribonucleotide [boundary] <-> Nicotinamide ribonucleotide [cytosol]. t_Nicotinamide ribonucleotide, no gene assigned.
- PAN [boundary] <-> PAN [cytosol]. t_PAN, no gene assigned.
- Pyridoxal phosphate [boundary] <-> Pyridoxal phosphate [cytosol]. t_Pyridoxal phosphate, no gene assigned.
- Zn2+ [boundary] <-> Zn2+ [cytosol]. t_Zn2+, no gene assigned.
- 1,2-Diacyl-sn-glycerol dioctadecanoyl [boundary] <-> 1,2-Diacyl-sn-glycerol dioctadecanoyl [cytosol]. t_1,2-Diacyl-sn-glycerol dioctadecanoyl, no gene assigned.
- meso-2,6-Diaminopimelate [boundary] <-> meso-2,6-Diaminopimelate [cytosol]. t_meso-2,6-Diaminopimelate, no gene assigned.
- L-Serine [boundary] <-> L-Serine [cytosol]. t_L-Serine, no gene assigned.
- D-Fructose [boundary] <-> D-Fructose [cytosol]. t_D-Fructose, no gene assigned.
- D-Mannose [boundary] <-> D-Mannose [cytosol]. t_D-Mannose, no gene assigned.
- Cholesterol [boundary] <-> Cholesterol [cytosol]. t_Cholesterol, no gene assigned.
- L-Rhamnose [boundary] <-> L-Rhamnose [cytosol]. t_L-Rhamnose, no gene assigned.
- beta D-Galactose [boundary] <-> beta D-Galactose [cytosol]. t_beta D-Galactose, no gene assigned.
- L-Fucose [boundary] <-> L-Fucose [cytosol]. t_L-Fucose, no gene assigned.
- Arabinan [boundary] <-> Arabinan [cytosol]. t_Arabinan, no gene assigned.
- Starch [boundary] <-> Starch [cytosol]. t_Starch, no gene assigned.
- octanoate [boundary] <-> octanoate [cytosol]. t_octanoate, no gene assigned.
- Melibiose [boundary] <-> Melibiose [cytosol]. t_Melibiose, no gene assigned.
- Amylose [boundary] <-> Amylose [cytosol]. t_Amylose, no gene assigned.
- Melitose [boundary] <-> Melitose [cytosol]. t_Raffinose_Melitose, no gene assigned.
- Isovaleric acid [boundary] <-> Isovaleric acid [cytosol]. t_Isovaleric_acid, no gene assigned.
- H2O2 [boundary] <-> H2O2 [cytosol]. t_H2O2, no gene assigned.
- NO [boundary] <-> NO [cytosol]. t_Nitric_oxide, no gene assigned.
- NADH [cytosol] + 4 H+ [cytosol] + Ubiquinone-8 [cytosol] -> NAD [cytosol] + Ubiquinol-8 [cytosol] + 3 H+ [extracellularC]. NADH dehydrogenase (ubiquinone-8 & 3 protons) (periplasm) (EC 1.6.5.3), no gene assigned.
- QH2 [cytosol] -> Q [cytosol] + 2 H+ [extracellularC]. NADH:ubiquinone oxidoreductase (EC 1.6.5.3, 1.6.99.3), no gene assigned.
- NADH [cytosol] + 5 H+ [cytosol] + Ubiquinone-8 [cytosol] -> NAD [cytosol] + Ubiquinol-8 [cytosol] + 4 H+ [extracellularC]. NADH dehydrogenase (ubiquinone-8 & 4 protons) (EC 1.6.5.3), no gene assigned.
- NADH [cytosol] + 5 H+ [cytosol] + methylmenaquinone 7 [cytosol] -> NAD [cytosol] + methymenaquinol 7 [cytosol] + 4 H+ [extracellularC]. NADH dehydrogenase (methylmenaquinone-7 & 4 protons) (EC 1.6.5.3), no gene assigned.
- NADH [cytosol] + 4.5 H+ [cytosol] + Ubiquinone-8 [cytosol] -> NAD [cytosol] + Ubiquinol-8 [cytosol] + 3.5 H+ [extracellularC]. NADH dehydrogenase (ubiquinone-8 & 3.5 protons) (EC 1.6.5.3), no gene assigned.
- Sulfite [boundary] <-> Sulfite [cytosol]. t_Sulfite, no gene assigned.

Subsystem: Transport